Organism: Cucumis sativus
Source: MapMan bin assignment (MapMan store resource 536)

Genes assigned to this bin (1):
- yp_247633.1

MapMan bin: Protein biosynthesis > organelle machinery > plastidial ribosome biogenesis > small ribosomal subunit proteome > component uS11c
Identifier: 17.6.2.3.11
Parent bin: Protein biosynthesis > organelle machinery > plastidial ribosome biogenesis > small ribosomal subunit proteome
